Organism: Corynebacterium kutscheri. Proteins placed by automatic annotation (unreviewed entries).

Sub-pathway: D-glyceraldehyde 3-phosphate and glycerone phosphate from D-glucose
Step 2 of 4: glucose-6-phosphate isomerase (EC 5.3.1.9). Genes: pgi (UL82_08515, A0A0F6R1I0)
  alpha-D-glucose 6-phosphate = beta-D-fructose 6-phosphate [RHEA:11816]
Step 3 of 4: 6-phosphofructokinase (EC 2.7.1.11). Genes: pfkA (UL82_04060, A0A0F6QZ94)
  beta-D-fructose 6-phosphate + ATP = beta-D-fructose 1,6-bisphosphate + ADP + H(+) [RHEA:16109]
Step 4 of 4: fructose-bisphosphate aldolase (EC 4.1.2.13). Genes: fba (UL82_09425, A0A0F6R335)
  beta-D-fructose 1,6-bisphosphate = D-glyceraldehyde 3-phosphate + dihydroxyacetone phosphate [RHEA:14729]

Sub-pathway: D-glyceraldehyde 3-phosphate from glycerone phosphate
Step 1 of 1: triose-phosphate isomerase (EC 5.3.1.1). Genes: tpiA (UL82_05535, A0A0F6QZP4)
  D-glyceraldehyde 3-phosphate = dihydroxyacetone phosphate [RHEA:18585]

Sub-pathway: pyruvate from D-glyceraldehyde 3-phosphate
Step 2 of 5: phosphoglycerate kinase (EC 2.7.2.3). Genes: pgk (UL82_05540, A0A0F6R1W7)
  (2R)-3-phosphoglycerate + ATP = (2R)-3-phospho-glyceroyl phosphate + ADP [RHEA:14801]
Step 3 of 5: phosphoglycerate mutase (2,3-diphosphoglycerate-dependent) (EC 5.4.2.11); phosphoglycerate mutase (2,3-diphosphoglycerate-independent) (EC 5.4.2.12). Genes: gpmA (UL82_01195, A0A0F6TCK8)
  (2R)-2-phosphoglycerate = (2R)-3-phosphoglycerate [RHEA:15901]
Step 4 of 5: phosphopyruvate hydratase (EC 4.2.1.11). Genes: eno (UL82_08160, A0A0F6R0K4)
  (2R)-2-phosphoglycerate = phosphoenolpyruvate + H2O [RHEA:10164]
Step 5 of 5: pyruvate kinase (EC 2.7.1.40). Genes: pyk (UL82_06720, A0A0F6TDR2)
  pyruvate + ATP = phosphoenolpyruvate + ADP + H(+) [RHEA:18157]

Pathway: glycolysis (carbohydrate degradation) in Corynebacterium kutscheri.
